Burkholderia thailandensis E254

Carbohydrate-active enzymes of this genome, by CAZy family (locus or protein name [GenBank protein]).
Taxonomy ID: 1249665
Lineage: cellular organisms; Bacteria; Pseudomonadati; Pseudomonadota; Betaproteobacteria; Burkholderiales; Burkholderiaceae; Burkholderia; pseudomallei group; Burkholderia thailandensis
Glycoside Hydrolases (GH) in 34 proteins; GlycosylTransferases (GT) in 69 proteins; Carbohydrate Esterases (CE) in 4 proteins; Auxiliary Activitys (AA) in 2 proteins; Carbohydrate-Binding Modules (CBM) in 11 proteins

GH2 (1): BTN_1541 [AIT21749.1]
GH3 (3): BTN_2431 [AIT20476.1]; BTN_5498 [AIT22476.1]; BTN_3350 [AIT19129.1]
GH8 (1): BTN_5562 [AIT23546.1]
GH15 (1): BTN_1983 [AIT22309.1]
GH15+CBM20 (1): BTN_5002 (CgA) [AIT22415.1]
GH18+CBM5+CBM5 (1): BTN_2687 [AIT22336.1]
GH20 (1): BTN_1463 (ChB) [AIT22095.1]
GH23 (2): BTN_1249 [AIT20836.1]; BTN_186 [AIT21323.1]
GH23+CBM50+CBM50 (1): BTN_2222 [AIT20771.1]
GH24 (2): BTN_2339 [AIT20084.1]; BTN_1933 [AIT20457.1]
GH32 (1): BTN_4282 [AIT22518.1]
GH37 (1): BTN_4165 [AIT22421.1]
GH39 (2): BTN_5177 [AIT24163.1]; BTN_2489 [AIT20191.1]
GH68 (1): BTN_4281 (LsdA) [AIT23561.1]
GH73 (2): BTN_4970 [AIT24238.1]; BTN_1263 (FlgJ) [AIT19957.1]
GH92 (1): BTN_5018 [AIT22892.1]
GH102 (1): BTN_604 [AIT21126.1]
GH103 (1): BTN_68 (MltB) [AIT21444.1]
GH104 (1): BTN_1932 (fragment) [AIT20810.1]
GH171 (1): BTN_3382 [AIT22758.1]
GH176 (1): BTN_4185 [AIT22829.1]
GHnc (4): BTN_1030 [AIT19891.1]; BTN_5620 [AIT24320.1]; BTN_842 (RlpA) [AIT20588.1]; BTN_2934 [AIT20702.1]
GT1 (1): BTN_4287 [AIT23436.1]
GT2 (15): BTN_2898 [AIT22175.1]; BTN_4381 [AIT23981.1]; BTN_4285 [AIT23047.1]; BTN_5130 [AIT23184.1]; BTN_4673 [AIT24432.1]; BTN_5330 [AIT23807.1]; BTN_3116 [AIT20278.1]; BTN_237 [AIT21011.1]; BTN_5568 (BcsA) [AIT23033.1]; BTN_227 [AIT19667.1]; BTN_4655 [AIT22725.1]; BTN_236 [AIT19702.1]; BTN_4385 [AIT23899.1]; BTN_2001 [AIT20302.1]; BTN_234 [AIT22216.1]
GT2+GT2 (1): BTN_235 [AIT22227.1]
GT4 (17): BTN_1996 [AIT20956.1]; BTN_1537 [AIT21055.1]; BTN_337 [AIT20736.1]; BTN_1999 [AIT20907.1]; BTN_366 [AIT20375.1]; BTN_363 [AIT20837.1]; BTN_1550 [AIT20868.1]; BTN_880 [AIT22128.1]; BTN_2925 [AIT20644.1]; BTN_5334 [AIT22708.1]; BTN_2051 [AIT19339.1]; BTN_370 [AIT20880.1]; BTN_228 [AIT20808.1]; BTN_1534 [AIT20649.1]; BTN_3327 [AIT20650.1]; BTN_362 [AIT21910.1]; BTN_5333 [AIT23920.1]
GT4+GT4 (1): BTN_5473 [AIT23757.1]
GT5 (1): BTN_3932 (GlgA) [AIT23986.1]
GT9 (5): BTN_1666 (RfaF) [AIT19307.1]; BTN_141 (RfaC) [AIT20097.1]; BTN_1997 [AIT21708.1]; BTN_224 (RfaC) [AIT20947.1]; BTN_2000 (RfaQ) [AIT22280.1]
GT19 (1): BTN_3043 (LpxB) [AIT19812.1]
GT20 (2): BTN_1911 (OtsA) [AIT21985.1]; BTN_3329 (OtsA) [AIT21750.1]
GT21 (2): BTN_1279 [AIT22174.1]; BTN_3318 [AIT22068.1]
GT28 (1): BTN_574 (MurG) [AIT19385.1]
GT30 (1): BTN_222 [AIT21213.1]
GT35 (1): BTN_3931 (GlgP) [AIT22825.1]
GT41 (1): BTN_902 [AIT19587.1]
GT51 (6): BTN_4734 [AIT23362.1]; BTN_4554 [AIT23912.1]; BTN_521 (MtgA) [AIT20763.1]; BTN_3996 (PbpC) [AIT22585.1]; BTN_733 [AIT20207.1]; BTN_3001 [AIT19855.1]
GT60 (1): BTN_4917 (fragment) [AIT24439.1]
GT83 (1): BTN_2895 [AIT21528.1]
GT104 (1): BTN_3347 [AIT20860.1]
GT107+GT107 (1): BTN_371 [AIT21188.1]
GT112 (1): BTN_5649 (TibC) [AIT23894.1]
GT119 (2): BTN_575 (FtsW) [AIT19192.1]; BTN_1160 (MrdB) [AIT21499.1]
GT121 (1): BTN_1998 [AIT22035.1]
GTnc (3): BTN_5331 [AIT24181.1]; BTN_338 [AIT19698.1]; BTN_4383 (fragment) [AIT24265.1]
GTnc+GT25 (1): BTN_4931 [AIT24150.1]
CE4 (1): BTN_3017 [AIT21631.1]
CE9 (1): BTN_1459 (NagA) [AIT22371.1]
CE11 (2): BTN_354 [AIT21959.1]; BTN_567 (LpxC) [AIT20403.1]
AA10 (2): BTN_910 [AIT21549.1]; BTN_4332 [AIT23530.1]
CBM13+CBM13 (1): BTN_5505 [AIT23349.1]
CBM48+GH13 (1): BTN_3933 (GlgB) [AIT23167.1]
CBM48+GH13+GH77 (1): BTN_3934 (GlgX) [AIT22594.1]
CBM50 (5): BTN_3472 [AIT24590.1]; BTN_5413 [AIT22661.1]; BTN_2258 [AIT22256.1]; BTN_2866 [AIT22059.1]; BTN_2920 [AIT19889.1]